NADH dehydrogenase in Haladaptatus halobius PSR5

Genome GCF_020618475.1 (Euryarchaeota); 12 of 15 orthologous groups present.

- NuoB, NADH:ubiquinone oxidoreductase 20 kD subunit (chain B) or related Fe-S oxidoreductase (COG0377; EC 7.1.1.2): LIW51_RS04640 (WP_227355144.1, 233 aa), LIW51_RS21570 (WP_227378312.1, 207 aa), LIW51_RS35885 (WP_227380816.1, 207 aa)
  a ubiquinone + NADH + 5 H(+)(in) = a ubiquinol + NAD(+) + 4 H(+)(out)
- NuoD, NADH:ubiquinone oxidoreductase 49 kD subunit (chain D) (COG0649; EC 7.1.1.2): LIW51_RS04645 (WP_227376054.1, 552 aa), LIW51_RS21565 (WP_227377087.1, 547 aa), LIW51_RS35880 (WP_227380665.1, 551 aa)
  a ubiquinone + NADH + 5 H(+)(in) = a ubiquinol + NAD(+) + 4 H(+)(out)
- NuoK, NADH:ubiquinone oxidoreductase subunit 11 or 4L (chain K) (COG0713; EC 7.1.1.2): LIW51_RS04670 (WP_227376058.1, 102 aa)
  a ubiquinone + NADH + 5 H(+)(in) = a ubiquinol + NAD(+) + 4 H(+)(out)
- NuoA, NADH:ubiquinone oxidoreductase subunit 3 (chain A) (COG0838; EC 7.1.1.2): LIW51_RS04635 (WP_227376053.1, 135 aa)
  a ubiquinone + NADH + 5 H(+)(in) = a ubiquinol + NAD(+) + 4 H(+)(out)
- NuoJ, NADH:ubiquinone oxidoreductase subunit 6 (chain J) (COG0839; EC 7.1.1.2): LIW51_RS04660 (WP_227376740.1, 88 aa)
  a ubiquinone + NADH + 5 H(+)(in) = a ubiquinol + NAD(+) + 4 H(+)(out)
- NuoC, NADH:ubiquinone oxidoreductase 27 kD subunit (chain C) (COG0852; EC 7.1.1.2): LIW51_RS04645 (WP_227376054.1, 552 aa), LIW51_RS21565 (WP_227377087.1, 547 aa), LIW51_RS35880 (WP_227380665.1, 551 aa)
  a ubiquinone + NADH + 5 H(+)(in) = a ubiquinol + NAD(+) + 4 H(+)(out)
- NuoH, NADH:ubiquinone oxidoreductase subunit 1 (chain H) (COG1005; EC 7.1.1.2): LIW51_RS04650 (WP_227376055.1, 364 aa)
  a ubiquinone + NADH + 5 H(+)(in) = a ubiquinol + NAD(+) + 4 H(+)(out)
- NuoN, NADH:ubiquinone oxidoreductase subunit 2 (chain N) (COG1007; EC 7.1.1.2): LIW51_RS04685 (WP_227376061.1, 498 aa)
  a ubiquinone + NADH + 5 H(+)(in) = a ubiquinol + NAD(+) + 4 H(+)(out)
- NuoM, NADH:ubiquinone oxidoreductase subunit 4 (chain M) (COG1008; EC 7.1.1.2): LIW51_RS04680 (WP_227376060.1, 520 aa)
  a ubiquinone + NADH + 5 H(+)(in) = a ubiquinol + NAD(+) + 4 H(+)(out)
- NuoL, Membrane H+-translocase/NADH:ubiquinone oxidoreductase subunit 5 (chain L)/Multisubunit Na+/H+ antiporter, MnhA subunit (COG1009; EC 7.1.1.2): LIW51_RS04675 (WP_227376059.1, 674 aa), LIW51_RS06835 (WP_227376755.1, 783 aa)
  a ubiquinone + NADH + 5 H(+)(in) = a ubiquinol + NAD(+) + 4 H(+)(out)
- NuoI, Formate hydrogenlyase subunit 6/NADH:ubiquinone oxidoreductase 23 kD subunit (chain I) (COG1143; EC 7.1.1.2): LIW51_RS04655 (WP_227376056.1, 153 aa), LIW51_RS06450 (WP_227376382.1, 706 aa), LIW51_RS14590 (WP_227353289.1, 106 aa), LIW51_RS21560 (WP_227377086.1, 153 aa)
  a ubiquinone + NADH + 5 H(+)(in) = a ubiquinol + NAD(+) + 4 H(+)(out)
- NuoF, NADH:ubiquinone oxidoreductase, NADH-binding 51 kD subunit (chain F) (COG1894; EC 7.1.1.2): LIW51_RS20170 (WP_227378221.1, 507 aa), LIW51_RS23745 (WP_227377554.1, 507 aa)
  a ubiquinone + NADH + 5 H(+)(in) = a ubiquinol + NAD(+) + 4 H(+)(out)
Not found in this genome: NuoG (COG1034), NuoE (COG1905), NDUFA12 (COG3761)
